Brassinosteroid signaling

Organism: Phyllostachys edulis
Source: Plant Reactome R-PED-5632095; GO: brassinosteroid mediated signaling pathway (GO:0009742)

Inferred computationally, by protein orthology, from the curated rice pathway; names of forms and residue numbers follow that pathway's proteins.

Part of: Hormone signaling, transport, and metabolism; Regulation of seed size

Steps, following the curated links (steps without a link are placed after those that make their inputs):

(1) Phosphorylated BZR/BES transportd to the cytosol
Reaction: phosphoprylated BZR/BES [nucleoplasm] -> phosphoprylated BZR/BES [cytosol]
Where:
  phosphoprylated BZR/BES = any of Homologues of Phospho BES, Homologues of Phospho BZR1
  Homologues of Phospho BES = any of phospho-PH01001048G0540, phospho-PH01000086G0840
  phospho-PH01001048G0540: with O-phospho-L-serine
  phospho-PH01000086G0840: with O-phospho-L-serine
  Homologues of Phospho BZR1 = any of phospho-PH01008051G0020, phospho-PH01000253G0990, phospho-PH01001769G0240, phospho-PH01003058G0110, phospho-PH01000966G0030, phospho-PH01006426G0020
  phospho-PH01008051G0020: with O-phospho-L-serine
  phospho-PH01000253G0990: with O-phospho-L-serine
  phospho-PH01001769G0240: with O-phospho-L-serine
  phospho-PH01003058G0110: with O-phospho-L-serine
  phospho-PH01000966G0030: with O-phospho-L-serine
  phospho-PH01006426G0020: with O-phospho-L-serine

(2) Phospho BZR/BES is dephosphorylated
Reaction: phosphoprylated BZR/BES -> BZR/BES
Location: nucleoplasm
Catalyst: PP2A, phosphoprotein phosphatase activity (EC 3.1.3.55)
Where:
  BZR/BES = any of Homologues of BES like (LOC_Os07g39220), Homologues of BZR1 (LOC_Os01g10610)
  Homologues of BES like (LOC_Os07g39220) = any of PH01001048G0540, PH01000086G0840
  Homologues of BZR1 (LOC_Os01g10610) = any of PH01008051G0020, PH01000253G0990, PH01001769G0240, PH01003058G0110, PH01000966G0030, PH01006426G0020
  PP2A = any of Homologues of PP2A-like (LOC_Os02g13110), Homologues of PP2A1 (LOC_Os06g36770), Homologues of PP2A2 (LOC_Os03g59060)
  Homologues of PP2A-like (LOC_Os02g13110) = any of PH01003949G0090, PH01001361G0040, PH01001180G0340, PH01003272G0030, PH01000563G0930, PH01000973G0400
  Homologues of PP2A1 (LOC_Os06g36770) = any of PH01000418G0090, PH01001936G0170, PH01000514G0520
  Homologues of PP2A2 (LOC_Os03g59060) = any of PH01002719G0020, PH01000312G0990, PH01000103G1200
Followed by: step 3

(3) Transcription of LIC
Outputs: PH01000176G0920
Location: nucleoplasm

(4) Transcription of BZR
Outputs: BZR/BES
Location: nucleoplasm

(5) transcription of ILI1
Outputs: Homologues of ILI (LOC_Os04g54900)
Location: nucleoplasm
Activated by: BZR/BES
Inhibited by: PH01000176G0920
Where:
  Homologues of ILI (LOC_Os04g54900) = any of PH01000519G0840, PH01000068G1560, PH01000960G0260, PH01000065G2010

(6) transcription of IBH1
Outputs: PH01000057G0560
Location: nucleoplasm
Activated by: PH01000176G0920
Inhibited by: BZR/BES | Homologues of ILI (LOC_Os04g54900)

(7) BZR recruits TPR
Reaction: BZR/BES + TPL/TPR -> BZR/TPR
Location: nucleoplasm
Where:
  TPL/TPR = any of Homologues of TPL/TPR1 (Os01g0254100), Homologues of TPL/TPR2
  Homologues of TPL/TPR1 (Os01g0254100) = any of PH01000632G0580, PH01000133G1570
  Homologues of TPL/TPR2 = any of PH01003660G0030, PH01001742G0350, PH01001238G0220, PH01000853G0020, PH01000308G0750
  BZR/TPR = complex of BZR/BES, TPL/TPR

(8) BZR interacts with PIF4
Reaction: BZR/BES + Homologues of PIF like (LOC_Os03g56950) -> BZR/PIF4
Location: nucleoplasm
Where:
  Homologues of PIF like (LOC_Os03g56950) = any of PH01000110G0500, PH01000039G0180, PH01001389G0560, PH01000105G0060
  BZR/PIF4 = complex of BZR/BES, Homologues of PIF like (LOC_Os03g56950)

(9) BIM1 like interacts with BZR
Reaction: Homologues of BIM1 like + BZR/BES -> BZR/BIM1
Location: nucleoplasm
Where:
  Homologues of BIM1 like = any of PH01000941G0090, PH01005548G0080, PH01001562G0090, PH01000323G0290, PH01004969G0010, PH01003717G0190
  BZR/BIM1 = complex of Homologues of BIM1 like, BZR/BES

(10) OsBSU is phosphorylated
Reaction: Homologues of OsBSU (LOC_Os05g05240) -> Homologues of Phospho OsBSU
Location: cytosol
Catalyst: Homologues of Phospho BSK1 [plasma membrane], protein serine/threonine kinase activity (EC 2.7.11.-)
Where:
  Homologues of OsBSU (LOC_Os05g05240) = any of PH01003053G0120, PH01001453G0310, PH01005639G0010, PH01000258G0710
  Homologues of Phospho OsBSU = any of phospho-PH01003053G0120, phospho-PH01001453G0310, phospho-PH01005639G0010, phospho-PH01000258G0710
  phospho-PH01003053G0120: with O-phospho-L-serine
  phospho-PH01001453G0310: with O-phospho-L-serine
  phospho-PH01005639G0010: with O-phospho-L-serine
  phospho-PH01000258G0710: with O-phospho-L-serine
  Homologues of Phospho BSK1 = any of phospho-PH01000059G2060, phospho-PH01000243G0230, phospho-PH01000816G0510
  phospho-PH01000059G2060: with O-phospho-L-serine
  phospho-PH01000243G0230: with O-phospho-L-serine
  phospho-PH01000816G0510: with O-phospho-L-serine

(11) phosphorylated BSU transported to nucleus
Reaction: Homologues of Phospho OsBSU [cytosol] -> Homologues of Phospho OsBSU [nucleoplasm]

(12) 14-3-3 binds Phospho BKT1
Reaction: 14-3-3 + Homologues of Phospho BKI1 -> 14-3-3/Phospho BKI1 complex
Location: cytosol
Where:
  14-3-3 = any of Homologues of 14-3-3 (LOC_Os03g50290), PH01001088G0220
  Homologues of 14-3-3 (LOC_Os03g50290) = any of PH01000008G2370, PH01001561G0010
  Homologues of Phospho BKI1 = any of phospho-PH01000493G0660, phospho-PH01000559G0460
  phospho-PH01000493G0660: with O-phospho-L-serine
  phospho-PH01000559G0460: with O-phospho-L-serine
  14-3-3/Phospho BKI1 complex = complex of 14-3-3, Homologues of Phospho BKI1

(13) 14-3-3 retains Phospho BZR/BES in cytosol
Reaction: 14-3-3 + phosphoprylated BZR/BES -> 14-3-3/Phosphorylated BZR complex
Location: cytosol
Inhibited by: 14-3-3/Phospho BKI1 complex
Where:
  14-3-3/Phosphorylated BZR complex = complex of 14-3-3, phosphoprylated BZR/BES

(14) Transcription of DLT
Outputs: Homologues of DLT (LOC_Os06g03710)
Location: nucleoplasm
Where:
  Homologues of DLT (LOC_Os06g03710) = any of PH01000708G0250, PH01000045G0080

Participating genes (57): PH01000008G2370, PH01000039G0180, PH01000045G0080, PH01000057G0560, PH01000059G2060, PH01000065G2010, PH01000068G1560, PH01000086G0840, PH01000103G1200, PH01000105G0060, PH01000110G0500, PH01000133G1570, PH01000176G0920, PH01000243G0230, PH01000253G0990, PH01000258G0710, PH01000308G0750, PH01000312G0990, PH01000323G0290, PH01000418G0090, PH01000493G0660, PH01000514G0520, PH01000519G0840, PH01000559G0460, PH01000563G0930, PH01000632G0580, PH01000708G0250, PH01000816G0510, PH01000853G0020, PH01000941G0090, PH01000960G0260, PH01000966G0030, PH01000973G0400, PH01001048G0540, PH01001088G0220, PH01001180G0340, PH01001238G0220, PH01001361G0040, PH01001389G0560, PH01001453G0310, PH01001561G0010, PH01001562G0090, PH01001742G0350, PH01001769G0240, PH01001936G0170, PH01002719G0020, PH01003053G0120, PH01003058G0110, PH01003272G0030, PH01003660G0030, PH01003717G0190, PH01003949G0090, PH01004969G0010, PH01005548G0080, PH01005639G0010, PH01006426G0020, PH01008051G0020